# Shigellosis - Loxodonta africana (African savanna elephant)
KEGG pathway lav05131
Organism: Loxodonta africana (African savanna elephant) (Eukaryotes > Animals > Mammals > Proboscidea)
The steps and any description are KEGG's general ones. This genome's genes are matched to them by orthology.
Class: Human Diseases > Infectious disease: bacterial

Interactions and regulation (reference wiring, genes placed by orthology):
- The complex of VCL + TLN2/TLN1 activates ACTB/ACTG1.
- The complex of ITGA5 + ITGB1 activates SRC and PTK2.
- The complex of ITGA5 + ITGB1 binds ACTN4/ACTN1, ILK and TLN2/TLN1.
- TLN2/TLN1 binds VCL.
- ILK activates ACTB/ACTG1.
- ACTN4/ACTN1 activates ACTB/ACTG1.
- PTK2 binds TLN2/TLN1.
- PTK2 activates CTTN/HCLS1, the complex of BCAR1 + CRK/CRKL and PXN by phosphorylation.
- PTK2 indirectly activates RHOA.
- RHOA activates DIAPH1 and ROCK1/ROCK2.
- DIAPH1 indirectly activates ACTB/ACTG1.
- ROCK1/ROCK2 activates MYL5 group (MYL5, MYL7, MYL9, MYL10, 100660456 [MYL12], 100660948 [MYL12]) by phosphorylation.
- MYL5 group indirectly activates ACTB/ACTG1.
- PXN activates the complex of BCAR1 + CRK/CRKL.
- PXN indirectly activates CDC42.
- The complex of BCAR1 + CRK/CRKL activates ELMO1/ELMO2.
- CTTN/HCLS1 activates CRK/CRKL and ACTR2 group (ACTR2, ACTR3B, ACTR3, ARPC5L, ARPC5, ARPC3, ARPC1A, ARPC1B, ARPC2).
- ACTR2 group activates ACTB/ACTG1.
- SRC binds TLN2/TLN1.
- SRC activates CTTN/HCLS1, the complex of BCAR1 + CRK/CRKL and PXN by phosphorylation.
- SRC indirectly activates RHOA.
- The complex of DOCK1 + ELMO1/ELMO2 activates RAC1.
- RAC1 activates WASF1/WASF2.
- WASF1/WASF2 activates ACTR2 group.
- CDC42 binds WASL/111747983 [WASL]/111751670 [WASL].
- WASL/111747983 [WASL]/111751670 [WASL] activates ACTR2 group.
- WASL/111747983 [WASL]/111751670 [WASL] binds VCL.
- VCL binds PFN1 group (PFN1, PFN3, PFN2, PFN4, 104846137 [PFN]).
- 1-Phosphatidyl-1D-myo-inositol 5-phosphate activates EGFR.
- EGFR activates PIK3CA group (PIK3CA, PIK3CB, PIK3CD, PIK3R1, PIK3R2, PIK3R3).
- PIK3CA group activates Phosphatidylinositol-3,4,5-trisphosphate.
- Phosphatidylinositol-3,4,5-trisphosphate activates CYTH1 group (CYTH1, CYTH2, CYTH3, CYTH4) and AKT3/AKT1/AKT2.
- CYTH1 group activates ARF6.
- ARF6 activates ARL17A/ARF1.
- ARL17A/ARF1 activates WASF1/WASF2.
- AKT3/AKT1/AKT2 activates MDM2 by phosphorylation.
- AKT3/AKT1/AKT2 indirectly activates RPS6KB1/RPS6KB2 by phosphorylation.
- AKT3/AKT1/AKT2 inhibits FOXO1/FOXO3/FOXO4 and GSK3A/GSK3B by phosphorylation.
- MDM2 inhibits TP53.
- TP53 induces expression of BCL2L1 and BCL2.
- ATM activates TP53.
- PLCB3 group (PLCB3, PLCB2, PLCB4, PLCB1, PLCD3, PLCD1, PLCD4, PLCE1, PLCG1, PLCG2, PLCZ1) activates D-myo-Inositol 1,4,5-trisphosphate.
- D-myo-Inositol 1,4,5-trisphosphate activates ITPR1/ITPR2/ITPR3.
- ITPR1/ITPR2/ITPR3 activates Calcium cation.
- Calcium cation activates CAST.
- CAST inhibits the complex of CAPNS1 + CAPN1/CAPN2.
- CAPN1/CAPN2 inhibits TP53 by phosphorylation.
- BNIP3 activates PPID.
- The complex of HK2 group (HK2, HK3, HK1, HKDC1) + VDAC1 indirectly inhibits BAX.
- BAX indirectly activates 100654286 [CYC]/100657132 [CYC].
- IL1B activates IL1R1.
- IL1R1 indirectly activates TRAF6.
- TRAF6 activates the complex of TAB1/TAB2/TAB3 + MAP3K7.
- The complex of TAB1/TAB2/TAB3 + MAP3K7 activates CHUK/IKBKB by phosphorylation.
- Lipopolysaccharide activates 100653605 [CD14]/100653890 [CD14].
- 100653605 [CD14]/100653890 [CD14] activates TLR4.
- TLR4 indirectly activates TRAF6.
- 100661933 [CASP4] indirectly activates IL1B and IL18.
- TNF activates TNFRSF1A.
- TNFRSF1A activates the complex of TRAF2/TRAF5 + RIPK1 + TRADD.
- The complex of TRAF2/TRAF5 + RIPK1 + TRADD activates the complex of TAB1/TAB2/TAB3 + MAP3K7.
- TLR5 indirectly activates TRAF6.
- The complex of UBE2N/100661093 [UBE2N]/100676713 [UBE2N] + UBE2V2/UBE2V1 activates TRAF2/TRAF5 by ubiquitination.
- TNIP1 inhibits IKBKG.
- The complex of CHUK/IKBKB + IKBKG phosphorylates NFKBIA/NFKBIB.
- NFKBIA/NFKBIB dissociates from the complex of NFKB1 + RELA.
- The complex of NFKB1 + RELA induces expression of TNF, CXCL8 and TIFA.
- The complex of RBX1/CUL1/SKP1 + FBXW11/BTRC + UBE2D3 group (UBE2D3, UBE2D1, UBE2D2, 100675296 [UBE2D], 100677464 [UBE2D]) activates NFKBIA/NFKBIB by ubiquitination.
- U2AF1L4/U2AF1 induces expression of CXCL8, CCL5, CSF2 and IL1B.
- Diacylglycerol activates PRKCD/PRKCE/PRKCQ.
- PRKCD/PRKCE/PRKCQ indirectly activates TRAF2.
- TRAF2 activates RIPK1.
- RIPK1 activates the complex of TAB1/TAB2/TAB3 + MAP3K7.
- The complex of RBCK1 + RNF31 activates RIPK1 by ubiquitination.
- Diacylglycerol indirectly activates the complex of BCL10 + MALT1.
- The complex of BCL10 + MALT1 activates TRAF6.
- D-glycero-beta-D-manno-Heptose 1,7-bisphosphate indirectly activates TIFA.
- TIFA activates TRAF6.
- The complex of UBE2V2/UBE2V1 + UBE2N/100661093 [UBE2N]/100676713 [UBE2N] activates TRAF6.
- The complex of NOD1 + ARHGEF2 activates RIPK2.
- RIPK2 activates CHUK/IKBKB by phosphorylation.
- RIPK2 indirectly activates MAPK9/MAPK10/MAPK8.
- RIPK2 indirectly induces expression of BCL2.
- BCL2 inhibits PPID.
- MAPK9/MAPK10/MAPK8 activates JUN by phosphorylation.
- CGAS activates STING1 via Cyclic GMP-AMP.
- ARL17A/ARF1 activates STING1.
- STING1 activates TBK1.
- TBK1 activates IRF3.
- IRF3 induces expression of IFNB1.
- MAPK3/MAPK1 activates RPS6KA5 by phosphorylation.
- RPS6KA5 activates H3-4 group (H3-4, 100654055 [H3], 100655240 [H3], 100655399 [H3], 100657350 [H3], 100658484 [H3], 100663551 [H3], 100664283 [H3], 100666562 [H3], 100668564 [H3], 100671112 [H3], 100672618 [H3], 111752372 [H3], 111752373 [H3]) and CBX3 by phosphorylation.
- H3-4 group induces expression of CXCL8.
- CBX3 induces expression of CXCL8.
- The complex of ATG16L1 + ATG5 + ATG12 activates MAP1LC3C/MAP1LC3B/100655546 [MAP1LC].
- MYD88 indirectly activates TBK1.
- RRAGB group (RRAGB, RRAGA, RRAGC, RRAGD) activates MTOR/RPTOR/AKT1S1.
- 1-Phosphatidyl-1D-myo-inositol 3-phosphate binds WIPI2/WIPI1.
- WIPI2/WIPI1 binds TECPR1.
- TECPR1 binds ATG5.
- MAP1LC3C/MAP1LC3B/100655546 [MAP1LC] binds SQSTM1 and CALCOCO2.
- CALCOCO2 binds UBA52 group (UBA52, RPS27A, UBB, UBC) and SEPTIN2 group (SEPTIN2, SEPTIN3, SEPTIN9, SEPTIN12, SEPTIN6, SEPTIN11, SEPTIN8, SEPTIN7).
- SQSTM1 binds UBA52 group and SEPTIN2 group.
- C3 is linked to ATG16L1 (relation type not given).
- ATG16L1 is linked to MAP1LC3C/MAP1LC3B/100655546 [MAP1LC] (relation type not given).
- FNBP1L/FNBP1 indirectly inhibits SQSTM1 and CALCOCO2.
- GLMN inhibits NLRP3.
- NLRP3 activates PYCARD.

Genes:
- HK2 (100660114): hexokinase-2 [K00844; EC 2.7.1.1]
- HK3 (100661681): LOW QUALITY PROTEIN: hexokinase-3 [K00844; EC 2.7.1.1]
- HK1 (100669094): hexokinase-1 isoform X1 [K00844; EC 2.7.1.1]
- HKDC1 (100677445): putative hexokinase HKDC1 isoform X1 [K00844; EC 2.7.1.1]
- PIK3C3 (100675552): phosphatidylinositol 3-kinase catalytic subunit type 3 [K00914; EC 2.7.1.137]
- PIK3CA (100657948): phosphatidylinositol 4,5-bisphosphate 3-kinase catalytic subunit alpha isoform [K00922; EC 2.7.1.153]
- PIK3CB (100658340): phosphatidylinositol 4,5-bisphosphate 3-kinase catalytic subunit beta isoform isoform X1 [K00922; EC 2.7.1.153]
- PIK3CD (100666266): phosphatidylinositol 4,5-bisphosphate 3-kinase catalytic subunit delta isoform [K00922; EC 2.7.1.153]
- PLCG1 (100677739): 1-phosphatidylinositol 4,5-bisphosphate phosphodiesterase gamma-1 isoform X1 [K01116; EC 3.1.4.11]
- CAPN1 (100658150): calpain-1 catalytic subunit isoform X1 [K01367; EC 3.4.22.52]
- BAX (100673560): apoptosis regulator BAX [K02159]
- BCL2 (100675268): apoptosis regulator Bcl-2 [K02161]
- NFKB1 (100662194): nuclear factor NF-kappa-B p105 subunit isoform X1 [K02580]
- NFKBIB (100657581): NF-kappa-B inhibitor beta [K02581]
- PIK3R1 (100653731): phosphatidylinositol 3-kinase regulatory subunit alpha isoform X1 [K02649]
- PIK3R2 (100665045): phosphatidylinositol 3-kinase regulatory subunit beta [K02649]
- PIK3R3 (100675496): phosphatidylinositol 3-kinase regulatory subunit gamma [K02649]
- RIPK1 (100666489): receptor-interacting serine/threonine-protein kinase 1 isoform X1 [K02861; EC 2.7.11.1]
- UBA52 (100669014): ubiquitin-60S ribosomal protein L40 isoform X1 [K02927]
- RPS27A (100672359): ubiquitin-40S ribosomal protein S27a [K02977]
- GSK3B (100675105): glycogen synthase kinase-3 beta isoform X2 [K03083; EC 2.7.11.26]
- SKP1 (100663845): S-phase kinase-associated protein 1 [K03094]
- TNF (100677125): tumor necrosis factor isoform X2 [K03156]
- TNFRSF1A (100672143): LOW QUALITY PROTEIN: tumor necrosis factor receptor superfamily member 1A [K03158]
- TRADD (100657751): tumor necrosis factor receptor type 1-associated DEATH domain protein isoform X4 [K03171]
- TRAF2 (100670400): TNF receptor-associated factor 2 isoform X2 [K03173; EC 2.3.2.27]
- TRAF6 (100671471): TNF receptor-associated factor 6 [K03175; EC 2.3.2.27]
- CUL1 (100664600): cullin-1 [K03347]
- FBXW11 (100657114): F-box/WD repeat-containing protein 11 isoform X2 [K03362]
- BTRC (100661816): F-box/WD repeat-containing protein 1A isoform X1 [K03362]
- CAPN2 (100663804): calpain-2 catalytic subunit [K03853; EC 3.4.22.53]
- RBX1 (100657479): E3 ubiquitin-protein ligase RBX1 [K03868; EC 2.3.2.32]
- C3 (100657489): complement C3 [K03990]
- CAST (100653613): calpastatin [K04281]
- EGFR (100659125): epidermal growth factor receptor isoform X1 [K04361; EC 2.7.10.1]
- MAPK3 (100658240): mitogen-activated protein kinase 3 [K04371; EC 2.7.11.24]
- MAPK1 (100665157): mitogen-activated protein kinase 1 [K04371; EC 2.7.11.24]
- IL1R1 (100657834): interleukin-1 receptor type 1 isoform X1 [K04386]
- 100653605: LOW QUALITY PROTEIN: monocyte differentiation antigen CD14-like [K04391]
- 100653890: monocyte differentiation antigen CD14-like [K04391]
- RAC1 (100664204): ras-related C3 botulinum toxin substrate 1 [K04392]
- CDC42 (100664103): cell division control protein 42 homolog [K04393]
- 100661933: caspase 4 [K04394; EC 3.4.22.57, 3.4.22.64]
- TAB1 (100660911): LOW QUALITY PROTEIN: TGF-beta-activated kinase 1 and MAP3K7-binding protein 1 [K04403]
- TAB2 (100656450): TGF-beta-activated kinase 1 and MAP3K7-binding protein 2 isoform X2 [K04404]
- MAP3K7 (100667170): mitogen-activated protein kinase kinase kinase 7 isoform X2 [K04427; EC 2.7.11.25]
- CRK (100659273): adapter molecule crk isoform X1 [K04438]
- CRKL (100662046): crk-like protein [K04438]
- MAPK9 (100654943): mitogen-activated protein kinase 9 isoform X1 [K04440; EC 2.7.11.24]
- MAPK10 (100673395): mitogen-activated protein kinase 10 isoform X1 [K04440; EC 2.7.11.24]
- MAPK8 (100674229): mitogen-activated protein kinase 8 isoform X1 [K04440; EC 2.7.11.24]
- MAPK13 (100656926): mitogen-activated protein kinase 13 [K04441; EC 2.7.11.24]
- MAPK12 (100661039): mitogen-activated protein kinase 12 isoform X1 [K04441; EC 2.7.11.24]
- MAPK14 (100673331): mitogen-activated protein kinase 14 isoform X1 [K04441; EC 2.7.11.24]
- RPS6KA5 (100664075): ribosomal protein S6 kinase alpha-5 isoform X1 [K04445; EC 2.7.11.1]
- JUN (100670432): transcription factor AP-1 [K04448]
- TP53 (100663725): cellular tumor antigen p53 isoform X1 [K04451]
- AKT3 (100657536): RAC-gamma serine/threonine-protein kinase isoform X2 [K04456; EC 2.7.11.1]
- AKT1 (100660187): RAC-alpha serine/threonine-protein kinase [K04456; EC 2.7.11.1]
- AKT2 (100663184): RAC-beta serine/threonine-protein kinase isoform X1 [K04456; EC 2.7.11.1]
- CHUK (100664361): inhibitor of nuclear factor kappa-B kinase subunit alpha isoform X1 [K04467; EC 2.7.11.10]
- RHOA (100677447): transforming protein RhoA [K04513]
- ROCK1 (100657418): rho-associated protein kinase 1 isoform X1 [K04514; EC 2.7.11.39]
- IL1B (100674746): interleukin-1 beta [K04519]
- BCL2L1 (100655646): bcl-2-like protein 1 isoform X1 [K04570]
- RPS6KB1 (100653946): ribosomal protein S6 kinase beta-1 isoform X1 [K04688; EC 2.7.11.1]
- RPS6KB2 (100671034): ribosomal protein S6 kinase beta-2 isoform X1 [K04688; EC 2.7.11.1]
- ATM (100663914): serine-protein kinase ATM isoform X1 [K04728; EC 2.7.11.1]
- MYD88 (100659447): myeloid differentiation primary response protein MyD88 [K04729]
- NFKBIA (100675651): NF-kappa-B inhibitor alpha [K04734]
- RELA (100654730): transcription factor p65 isoform X2 [K04735]
- ITPR1 (100665028): LOW QUALITY PROTEIN: inositol 1,4,5-trisphosphate receptor type 1 [K04958]
- ITPR2 (100667845): inositol 1,4,5-trisphosphate receptor type 2 [K04959]
- ITPR3 (100659666): LOW QUALITY PROTEIN: inositol 1,4,5-trisphosphate receptor type 3 [K04960]
- TBK1 (100661026): serine/threonine-protein kinase TBK1 [K05410; EC 2.7.11.10]
- IRF3 (100667571): interferon regulatory factor 3 [K05411]
- IFNB1 (100666438): interferon beta [K05415]
- CSF2 (100675335): granulocyte-macrophage colony-stimulating factor [K05427]
- IL18 (100668369): interleukin-18 isoform X1 [K05482]
- ACTB (100654618): actin, cytoplasmic 1 [K05692]
- ACTG1 (100670743): actin, cytoplasmic 2 [K05692]
- ACTN4 (100655307): alpha-actinin-4 [K05699]
- ACTN1 (100661051): alpha-actinin-1 isoform X2 [K05699]
- VCL (100654211): vinculin [K05700]
- SRC (100675475): proto-oncogene tyrosine-protein kinase Src [K05704; EC 2.7.10.2]
- ITGB1 (100664978): integrin beta-1 isoform X1 [K05719]
- PTK2 (100668436): LOW QUALITY PROTEIN: focal adhesion kinase 1 [K05725; EC 2.7.10.2]
- BCAR1 (100675124): LOW QUALITY PROTEIN: breast cancer anti-estrogen resistance protein 1 [K05726]
- DIAPH1 (100662066): protein diaphanous homolog 1 isoform X1 [K05740]
- WASF2 (100675212): wiskott-Aldrich syndrome protein family member 2 [K05748]
- WASF1 (100654554): wiskott-Aldrich syndrome protein family member 1 isoform X1 [K05753]
- ARPC5L (100666528): actin-related protein 2/3 complex subunit 5-like protein [K05754]
- ARPC5 (100670140): actin-related protein 2/3 complex subunit 5 [K05754]
- ARPC3 (100654357): actin-related protein 2/3 complex subunit 3 [K05756]
- ARPC1A (100660125): actin-related protein 2/3 complex subunit 1A [K05757]
- ARPC1B (100660412): LOW QUALITY PROTEIN: actin-related protein 2/3 complex subunit 1B [K05757]
- ARPC2 (100665290): actin-related protein 2/3 complex subunit 2 isoform X2 [K05758]
- PFN1 (100654902): profilin-1 [K05759]
- PFN3 (100662813): profilin-3 [K05759]
- PFN2 (100673113): profilin-2 [K05759]
- PFN4 (100673676): profilin-4 isoform X2 [K05759]
- 104846137: profilin-1-like [K05759]
- PXN (100671127): paxillin isoform X5 [K05760]
- PLCD3 (100656701): LOW QUALITY PROTEIN: 1-phosphatidylinositol 4,5-bisphosphate phosphodiesterase delta-3 [K05857; EC 3.1.4.11]
- PLCD1 (100660015): 1-phosphatidylinositol 4,5-bisphosphate phosphodiesterase delta-1 [K05857; EC 3.1.4.11]
- PLCD4 (100676480): 1-phosphatidylinositol 4,5-bisphosphate phosphodiesterase delta-4 [K05857; EC 3.1.4.11]
- PLCB3 (100663829): 1-phosphatidylinositol 4,5-bisphosphate phosphodiesterase beta-3 isoform X1 [K05858; EC 3.1.4.11]
- PLCB2 (100668575): LOW QUALITY PROTEIN: 1-phosphatidylinositol 4,5-bisphosphate phosphodiesterase beta-2 [K05858; EC 3.1.4.11]
- PLCB4 (100670617): 1-phosphatidylinositol 4,5-bisphosphate phosphodiesterase beta-4 isoform X3 [K05858; EC 3.1.4.11]
- PLCB1 (100672435): LOW QUALITY PROTEIN: 1-phosphatidylinositol 4,5-bisphosphate phosphodiesterase beta-1 [K05858; EC 3.1.4.11]
- PLCG2 (100658990): 1-phosphatidylinositol 4,5-bisphosphate phosphodiesterase gamma-2 [K05859; EC 3.1.4.11]
- PLCE1 (100677444): LOW QUALITY PROTEIN: 1-phosphatidylinositol 4,5-bisphosphate phosphodiesterase epsilon-1 [K05860; EC 3.1.4.11]
- PLCZ1 (100663854): 1-phosphatidylinositol 4,5-bisphosphate phosphodiesterase zeta-1 [K05861; EC 3.1.4.11]
- VDAC1 (100663098): voltage-dependent anion-selective channel protein 1 [K05862]
- PPID (100670745): peptidyl-prolyl cis-trans isomerase D [K05864; EC 5.2.1.8]
- PRKCD (100659245): protein kinase C delta type isoform X2 [K06068; EC 2.7.11.13]
- CTTN (100661591): src substrate cortactin isoform X1 [K06106]
- HCLS1 (100673682): hematopoietic lineage cell-specific protein isoform X1 [K06106]
- CD44 (100672910): CD44 antigen isoform X13 [K06256]
- TLN2 (100662514): LOW QUALITY PROTEIN: talin-2 [K06271]
- TLN1 (100666245): talin-1 [K06271]
- ILK (100666830): integrin-linked protein kinase isoform X1 [K06272; EC 2.7.11.1]
- ITGA5 (100676951): integrin alpha-5 [K06484]
- MDM2 (100669448): E3 ubiquitin-protein ligase Mdm2 isoform X2 [K06643; EC 2.3.2.27]
- UBE2D3 (100662478): ubiquitin-conjugating enzyme E2 D3 isoform X1 [K06689; EC 2.3.2.23]
- UBE2D1 (100664253): ubiquitin-conjugating enzyme E2 D1 [K06689; EC 2.3.2.23]
- UBE2D2 (100674681): ubiquitin-conjugating enzyme E2 D2 isoform X1 [K06689; EC 2.3.2.23]
- 100675296: ubiquitin-conjugating enzyme E2 D [K06689; EC 2.3.2.23]
- 100677464: ubiquitin-conjugating enzyme E2 D [K06689; EC 2.3.2.23]
- FOXO1 (100655740): forkhead box protein O1 [K07201]
- MTOR (100660112): LOW QUALITY PROTEIN: serine/threonine-protein kinase mTOR [K07203; EC 2.7.11.1]
- RPTOR (100657753): regulatory-associated protein of mTOR isoform X1 [K07204]
- IKBKB (100657363): inhibitor of nuclear factor kappa-B kinase subunit beta isoform X3 [K07209; EC 2.7.11.10]
- IKBKG (100661492): LOW QUALITY PROTEIN: NF-kappa-B essential modulator [K07210]
- BCL10 (100654698): B-cell lymphoma/leukemia 10 isoform X2 [K07368]
- MALT1 (100655242): mucosa-associated lymphoid tissue lymphoma translocation protein 1 isoform X1 [K07369; EC 3.4.22.-]
- ARL17A (100663342): ADP-ribosylation factor-like 17-like [K07937]
- ARF1 (100672092): ADP-ribosylation factor 1 [K07937]
- ARF6 (100653925): ADP-ribosylation factor 6 [K07941]
- PIK3R4 (100665644): phosphoinositide 3-kinase regulatory subunit 4 [K08333; EC 2.7.11.1]
- BECN2 (100655829): LOW QUALITY PROTEIN: beclin-2 [K08334]
- BECN1 (100675111): beclin-1 isoform X1 [K08334]
- ATG12 (100660929): ubiquitin-like protein ATG12 isoform X1 [K08336]
- ATG5 (100660638): autophagy protein 5 isoform X4 [K08339]
- CAPNS1 (100657591): calpain, small subunit 1 [K08583]
- NOD1 (100664068): nucleotide-binding oligomerization domain-containing protein 1 isoform X1 [K08727]
- 100654286: cytochrome c [K08738]
- 100657132: cytochrome c [K08738]
- UBB (100669427): polyubiquitin-B [K08770]
- UBC (100671221): ubiquitin B/C [K08770]
- GSK3A (100669169): glycogen synthase kinase-3 alpha isoform X1 [K08822; EC 2.7.11.26]
- RIPK2 (100663221): receptor-interacting serine/threonine-protein kinase 2 isoform X1 [K08846; EC 2.7.11.1]
- FOXO3 (100657588): forkhead box protein O3 [K09408]
- TRAF5 (100663885): TNF receptor-associated factor 5 [K09849]
- CXCL8 (100664099): interleukin-8 [K10030]
- TLR4 (100654493): toll-like receptor 4 [K10160]
- TLR5 (100664656): toll-like receptor 5 [K10168]
- 100655546: microtubule-associated proteins 1A/1B light chain 3C-like [K10435]
- MAP1LC3C (100668916): LOW QUALITY PROTEIN: microtubule-associated proteins 1A/1B light chain 3C-like [K10435]
- MAP1LC3B (100677670): microtubule-associated proteins 1A/1B light chain 3B [K10435]
- UBE2N (100659781): ubiquitin-conjugating enzyme E2 N isoform X1 [K10580; EC 2.3.2.23]
- 100661093: ubiquitin-conjugating enzyme E2 N [K10580; EC 2.3.2.23]
- 100676713: ubiquitin-conjugating enzyme E2 N [K10580; EC 2.3.2.23]
- RBCK1 (100654220): LOW QUALITY PROTEIN: ranBP-type and C3HC4-type zinc finger-containing protein 1 [K10630; EC 2.3.2.31]
- UBE2V2 (100669179): ubiquitin-conjugating enzyme E2 variant [K10704]
- UBE2V1 (104846829): ubiquitin-conjugating enzyme E2 variant [K10704]
- 100654055: histone H3.3 [K11253]
- 100655240: histone H3.3C-like [K11253]
- 100655399: histone H3.1 [K11253]
- 100657350: histone H3 [K11253]
- 100658484: histone H3 [K11253]
- 100663551: uncharacterized protein LOC100663551 [K11253]
- 100664283: histone H3 [K11253]
- 100666562: uncharacterized protein LOC100666562 [K11253]
- 100668564: histone H3.1 [K11253]
- 100671112: histone H3.1 [K11253]
- H3-4 (100671512): histone H3.1 [K11253]
- 100672618: histone H3.3 [K11253]
- 111752372: histone H3.1 [K11253]
- 111752373: histone H3.1 [K11253]
- CBX3 (100655993): chromobox protein homolog 3 isoform X1 [K11586]
- RNF31 (100653883): E3 ubiquitin-protein ligase RNF31 [K11974; EC 2.3.2.31]
- FOXO4 (100667687): forkhead box protein O4 isoform X1 [K12358]
- ELMO1 (100677626): engulfment and cell motility protein 1 isoform X1 [K12366]
- CCL5 (100672636): C-C motif chemokine 5 [K12499]
- STING1 (100670392): stimulator of interferon genes protein isoform X1 [K12654]
- MYL5 (100654026): LOW QUALITY PROTEIN: myosin light chain 5 [K12753]
- MYL7 (100657954): myosin regulatory light chain 2, atrial isoform [K12754]
- MYL9 (100672436): myosin regulatory light polypeptide 9 [K12755]
- MYL10 (100670066): LOW QUALITY PROTEIN: myosin regulatory light chain 10 [K12756]
- 100660456: myosin regulatory light chain 12B [K12757]
- 100660948: myosin regulatory light polypeptide 9 [K12757]
- ARHGEF2 (100661367): rho guanine nucleotide exchange factor 2 isoform X5 [K12791]
- TAB3 (100671985): TGF-beta-activated kinase 1 and MAP3K7-binding protein 3 [K12793]
- PYCARD (100664299): apoptosis-associated speck-like protein containing a CARD [K12799]
- NLRP3 (100669613): NACHT, LRR and PYD domains-containing protein 3 isoform X1 [K12800]
- NAIP (100661989): LOW QUALITY PROTEIN: baculoviral IAP repeat-containing protein 1 [K12807]
- U2AF1L4 (100656063): splicing factor U2AF 35 kDa subunit [K12836]
- U2AF1 (100671126): splicing factor U2AF 35 kDa subunit [K12836]
- DOCK1 (100663543): dedicator of cytokinesis protein 1 [K13708]
- SQSTM1 (100675905): sequestosome-1 [K14381]
- BNIP3 (100666963): BCL2/adenovirus E1B 19 kDa protein-interacting protein 3 [K15464]
- AKT1S1 (100671446): proline-rich AKT1 substrate 1 isoform X2 [K16184]
- RRAGB (100662618): ras-related GTP-binding protein B isoform X1 [K16185]
- RRAGA (100665393): ras-related GTP-binding protein A [K16185]
- RRAGC (100656888): ras-related GTP-binding protein C isoform X1 [K16186]
- RRAGD (100669526): ras-related GTP-binding protein D [K16186]
- SEPTIN3 (100657478): neuronal-specific septin-3 [K16938]
- SEPTIN9 (100665915): LOW QUALITY PROTEIN: septin-9 [K16938]
- SEPTIN12 (100668659): septin-12 isoform X1 [K16938]
- SEPTIN6 (100659358): LOW QUALITY PROTEIN: septin-6 [K16939]
- SEPTIN11 (100660586): septin-11 isoform X2 [K16939]
- SEPTIN8 (100673916): septin-8 isoform X1 [K16939]
- SEPTIN2 (100662241): septin-2 isoform X1 [K16942]
- SEPTIN7 (100668049): septin-7 isoform X1 [K16944]
- ACTR2 (100668085): actin-related protein 2 [K17260]
- ROCK2 (100658857): rho-associated protein kinase 2 isoform X1 [K17388; EC 2.7.11.39]
- CGAS (100664322): cyclic GMP-AMP synthase [K17834; EC 2.7.7.86]
- ATG14 (100665309): beclin 1-associated autophagy-related key regulator isoform X1 [K17889]
- ATG16L1 (100663732): LOW QUALITY PROTEIN: autophagy-related protein 16-1 [K17890]
- WIPI2 (100653866): WD repeat domain phosphoinositide-interacting protein 2 isoform X2 [K17908]
- WIPI1 (100663073): WD repeat domain phosphoinositide-interacting protein 1 isoform X2 [K17908]
- TECPR1 (100665346): LOW QUALITY PROTEIN: tectonin beta-propeller repeat-containing protein 1 [K17988]
- PRKCE (100655386): protein kinase C epsilon type [K18050; EC 2.7.11.13]
- PRKCQ (100657357): protein kinase C theta type [K18052; EC 2.7.11.13]
- CYTH1 (100662600): cytohesin-1 [K18441]
- CYTH2 (100663304): cytohesin-2 isoform X1 [K18441]
- CYTH3 (100664489): cytohesin-3 [K18441]
- CYTH4 (100668862): cytohesin-4 isoform X1 [K18441]
- ACTR3B (100674901): actin-related protein 3B [K18584]
- ACTR3 (100677423): actin-related protein 3 [K18584]
- ELMO2 (100665325): engulfment and cell motility protein 2 isoform X1 [K18985]
- FNBP1L (100657385): formin-binding protein 1-like isoform X1 [K20121]
- FNBP1 (100672130): formin-binding protein 1 isoform X2 [K20121]
- CALCOCO2 (100676240): calcium-binding and coiled-coil domain-containing protein 2 [K21348]
- GLMN (100666005): glomulin [K23345]
- WASL (100661328): neural Wiskott-Aldrich syndrome protein [K23612]
- 111747983: collagen alpha-1(I) chain-like [K23612]
- 111751670: basic proline-rich protein-like [K23612]
- TIFA (100662193): TRAF-interacting protein with FHA domain-containing protein A [K23826]
- TNIP1 (100668598): TNFAIP3-interacting protein 1 [K23829]
